Fatty acid synthesis in Mesoplasma chauliocola ATCC 49578
Subsystem of EMBL GEMs Mesoplasma chauliocola ATCC 49578, a genome-scale metabolic model of Mesoplasma chauliocola ATCC 49578. It holds 5 reactions.
The model file names no subsystems; reactions are grouped by the subsystem or pathway that their identifiers have in BiGG, VMH, KEGG or MetaCyc, so a group may be only a fragment of its pathway.

- Dodecanoyl-ACP (n-C12:0ACP) + 3 H+ + Malonyl-[acyl-carrier protein] + 2 NADPH => Acyl carrier protein + CO2 + H2O + Myristoyl-ACP (n-C14:0ACP) + 2 NADP+ in the cytosol. Fatty acid biosynthesis (n-C14:0), no gene assigned.
- 3 H+ + Malonyl-[acyl-carrier protein] + Myristoyl-ACP (n-C14:0ACP) + 2 NADPH => Acyl carrier protein + CO2 + H2O + 2 NADP+ + Palmitoyl-ACP (n-C16:0ACP) in the cytosol. Fatty acid biosynthesis (n-C16:0), no gene assigned.
- 3 H+ + Malonyl-[acyl-carrier protein] + 2 NADPH + Palmitoyl-ACP (n-C16:0ACP) => Acyl carrier protein + CO2 + H2O + 2 NADP+ + Octadecanoyl-ACP (n-C18:0ACP) in the cytosol. Fatty acid biosynthesis (n-C18:0), no gene assigned.
- 2 H+ + Malonyl-[acyl-carrier protein] + NADPH + Palmitoyl-ACP (n-C16:0ACP) => Acyl carrier protein + CO2 + H2O + NADP+ + Cis-octadec-11-enoyl-[acyl-carrier protein] (n-C18:1) in the cytosol. Fatty acid biosynthesis (n-C18:1), no gene assigned.
- 2 H+ + Malonyl-[acyl-carrier protein] + Myristoyl-ACP (n-C14:0ACP) + NADPH => Acyl carrier protein + CO2 + H2O + Cis-hexadec-9-enoyl-[acyl-carrier protein] (n-C16:1) + NADP+ in the cytosol. Fatty acid biosynthesis (n-C16:1), no gene assigned.